Glutathione metabolism in Parasedimentitalea marina

Class: Sulfur metabolism. Proteins placed by automatic annotation (unreviewed entries).

Member: glutathione gamma-glutamate hydrolase (EC 3.4.19.13); gamma-glutamyltransferase (EC 2.3.2.2). Genes: ggt (EBB79_17410, A0A3T0N677)
  glutathione + H2O = L-cysteinylglycine + L-glutamate [RHEA:28807]
  an S-substituted glutathione + H2O = an S-substituted L-cysteinylglycine + L-glutamate [RHEA:59468]
  an N-terminal (5-L-glutamyl)-[peptide] + an alpha-amino acid = 5-L-glutamyl amino acid + an N-terminal L-alpha-aminoacyl-[peptide] [RHEA:23904]
